# AA57G00087 targets

Organism: Aethionema arabicum
Source: PlantRegMap
Method: promoter motif matches that lie in conserved elements or pass the FunTFBS conservation filter

Targets with a functional binding site (FunTFBS) (69):
AA102G00214, AA102G00271, AA10G00206, AA123G00162, AA129G00011, AA16G00095, AA17G00100, AA18G00051, AA18G00095, AA18G00237, AA19G00107, AA1G00149, AA20G00018, AA21G00531, AA231G00006, AA23G00010, AA23G00082, AA26G00807, AA27G00191, AA27G00192, AA29G00173, AA2G00016, AA31G00550, AA31G00654, AA31G00655,
AA32G00223, AA32G00432, AA32G00718, AA32G01185, AA32G01186, AA33G00141, AA36G00033, AA36G00034, AA39G00694, AA39G00781, AA40G00487, AA44G00624, AA46G00180, AA4G00144, AA53G00211, AA53G00768, AA53G01093, AA53G01094, AA53G01372, AA54G00105, AA54G00119, AA54G00162, AA54G00184, AA54G00348, AA57G00043,
AA57G00362, AA5G00073, AA5G00277, AA61G00281, AA61G00321, AA61G00565, AA65G00079, AA74G00019, AA87G00017, AA894G00001, AA89G00012, AA89G00013, AA8G00156, AA90G00023, AA93G00044, AA96G00035, AA96G00118, AA9G00055, AA9G00061

Targets with a motif in a conserved element (199):
AA62G00041, AA39G00220, AA53G01429, AA65G00199, AA61G00194, AA40G00454, AA5G00188, AA26G00345, AA26G00401, AA33G00007, AA32G00082, AA57G00254, AA5G00057, AA26G00602, AA21G00276, AA61G00280, AA2G00166, AA93G00105, AA60G00261, AA16G00028, AA57G00260, AA26G00496, AA21G00446, AA3G00042, AA10G00256,
AA166G00013, AA65G00024, AA102G00207, AA29G00282, AA26G00459, AA33G00079, AA62G00047, AA61G00061, AA52G00058, AA30G00105, AA15G00062, AA127G00012, AA38G00073, AA8G00361, AA31G00884, AA60G00013, AA53G00444, AA65G00241, AA39G00053, AA13G00063, AA87G00127, AA10G00282, AA31G00320, AA35G00008, AA31G00561,
AA60G00241, AA8G00030, AA26G00403, AA77G00012, AA62G00045, AA46G00158, AA8G00199, AA27G00101, AA26G00474, AA61G00066, AA44G00215, AA60G00232, AA31G00789, AA65G00329, AA61G00647, AA37G00178, AA27G00100, AA33G00030, AA32G01200, AA65G00025, AA31G00879, AA13G00035, AA39G00605, AA53G00896, AA57G00241,
AA3G00283, AA53G00448, AA179G00005, AA65G00252, AA1G00170, AA60G00202, AA62G00044, AA78G00042, AA87G00032, AA3G00285, AA35G00037, AA57G00385, AA53G01295, AA1105G00001, AA5G00209, AA54G00377, AA19G00228, AA61G00279, AA44G00239, AA61G00240, AA53G00327, AA29G00305, AA102G00098, AA29G00163, AA62G00042,
AA32G01053, AA96G00030, AA30G00060, AA39G00175, AA31G00567, AA26G00263, AA15G00069, AA1075G00001, AA53G00232, AA61G00067, AA238G00001, AA60G00231, AA1178G00001, AA60G00234, AA4G00327, AA60G00233, AA54G00317, AA54G00174, AA53G01310, AA61G00448, AA32G01074, AA748G00001, AA32G00889, AA17G00117, AA3G00001,
AA62G00014, AA19G00304, AA75G00024, AA62G00043, AA30G00111, AA16G00004, AA1G00103, AA7G00049, AA32G01206, AA96G00015, AA8G00225, AA26G00689, AA12G00062, AA31G00472, AA47G00044, AA87G00259, AA43G00031, AA27G00103, AA39G00581, AA31G00236, AA10G00176, AA5G00224, AA53G00316, AA246G00009, AA31G00747,
AA60G00240, AA91G00003, AA19G00169, AA57G00495, AA32G00211, AA61G00431, AA5G00179, AA87G00084, AA53G00283, AA31G00673, AA39G00171, AA32G00596, AA8G00198, AA37G00118, AA30G00276, AA61G00583, AA61G00582, AA5G00185, AA6G00273, AA2G00155, AA81G00029, AA60G00059, AA61G00113, AA65G00363, AA1G00009,
AA65G00200, AA77G00014, AA93G00014, AA31G00469, AA32G01033, AA61G00587, AA21G00356, AA62G00046, AA40G00514, AA32G01052, AA32G00883, AA31G00355, AA57G00477, AA33G00212, AA27G00102, AA10G00313, AA30G00267, AA53G00276, AA31G00656, AA53G00315, AA10G00064, AA32G00443, AA93G00113, AA2G00036
